Pathway: ABC transporters - Myxococcus stipitatus
KEGG pathway msd02010
Organism: Myxococcus stipitatus (Prokaryotes > Bacteria > Myxococcota > Myxococcus)
Projected from a reference pathway through KEGG orthologs, so not all of it need apply to this organism.
Class: Environmental Information Processing > Membrane transport

The ATP-binding cassette (ABC) transporters form one of the largest known protein families, and are widespread in bacteria, archaea, and eukaryotes. They couple ATP hydrolysis to active transport of a wide variety of substrates such as ions, sugars, lipids, sterols, peptides, proteins, and drugs. The structure of a prokaryotic ABC transporter usually consists of three components; typically two integral membrane proteins each having six transmembrane segments, two peripheral proteins that bind and hydrolyze ATP, and a periplasmic (or lipoprotein) substrate-binding protein. Many of the genes for the three components form operons as in fact observed in many bacterial and archaeal genomes. On the other hand, in a typical eukaryotic ABC transporter, the membrane spanning protein and the ATP-binding protein are fused, forming a multi-domain protein with the membrane-spanning domain (MSD) and the nucleotide-binding domain (NBD).

Interactions and regulation (reference wiring, genes placed by orthology)
* Sulfate/Thiosulfate is linked to the complex of MYSTI_05273 [cysA] + MYSTI_05274 [cysW] + MYSTI_05275 [cysU] (relation type not given).
* Orthophosphate is linked to the complex of MYSTI_05252 [pstB] + MYSTI_05251 [pstA] + MYSTI_05250 [pstC] + MYSTI_05249 [pstS] (relation type not given).
* Lipopolysaccharide is linked to the complex of MYSTI_05073 [wzt] + MYSTI_05074 [wzm] (relation type not given).
* Alkanesulfonate is linked to the complex of MYSTI_00041 [ssuB] + MYSTI_00040 [ssuC] + MYSTI_00039 [ssuA] (relation type not given).
* Sodium cation is linked to the complex of MYSTI_07425 [natA] + MYSTI_07424 [natB] (relation type not given).
* Fe3+ is linked to the complex of MYSTI_00748 [afuC]/MYSTI_07717 [afuC] + MYSTI_00746 [afuB]/MYSTI_07716 [afuB] + MYSTI_00745 [afuA]/MYSTI_07715 [afuA] (relation type not given).
* Molybdate is linked to the complex of MYSTI_07252 [modC] + MYSTI_07253 [modB] + MYSTI_07254 [modA] (relation type not given).
* Lipoprotein is linked to the complex of MYSTI_05186 [lolD] + MYSTI_01822 [lolC_E_F]/MYSTI_05187 [lolC_E_F] (relation type not given).
* L-Arginine/L-Lysine/L-Histidine is linked to the complex of MYSTI_01689 [bgtA] + MYSTI_01688 [bgtB] (relation type not given).
* Lipopolysaccharide is linked to the complex of MYSTI_01103 [lptB] + MYSTI_03390 [lptG] + MYSTI_03389 [lptF] (relation type not given).
* Heme is linked to the complex of MYSTI_04686 [ccmA] + MYSTI_04687 [ccmB] + MYSTI_04688 [ccmC] (relation type not given).
* Maltose/Maltodextrin is linked to MYSTI_05943 [msmX]/MYSTI_07856 [msmX] (relation type not given).
* Betaine/Choline/L-Proline is linked to the complex of MYSTI_00579 [opuA] + MYSTI_00580 [opuC] (relation type not given).
* Galactose oligosaccharide/Cyclomaltodextrin/Maltodextrin is linked to the complex of MYSTI_05943 [msmX]/MYSTI_07856 [msmX] + MYSTI_05945 [ganQ] + MYSTI_05944 [cycB] (relation type not given).
* L-Valine/L-Leucine/L-Isoleucine is linked to the complex of MYSTI_07272 [livF] + MYSTI_07273 [livG] + MYSTI_07274 [livM] + MYSTI_07275 [livH] + MYSTI_01199 [livK]/MYSTI_01284 [livK]/MYSTI_07276 [livK] (relation type not given).
* Melibiose/Raffinose/Isomaltotriose is linked to MYSTI_05943 [msmX]/MYSTI_07856 [msmX] (relation type not given).
* Mannitol/D-Sorbitol is linked to MYSTI_05943 [msmX]/MYSTI_07856 [msmX] (relation type not given).
* D-Methionine is linked to the complex of MYSTI_01018 [metN] + MYSTI_01017 [metI] + MYSTI_01016 [metQ] (relation type not given).
* Sucrose/Maltose/alpha,alpha-Trehalose is linked to MYSTI_05943 [msmX]/MYSTI_07856 [msmX] (relation type not given).
* Oligopeptide is linked to the complex of MYSTI_02316 [oppC] + MYSTI_02315 [oppB] + MYSTI_02314 [oppA] (relation type not given).
* alpha,alpha-Trehalose/Maltose is linked to the complex of MYSTI_07949 [thuG] + MYSTI_07950 [thuF] + MYSTI_07951 [thuE] (relation type not given).
* Cellobiose is linked to MYSTI_05943 [msmX]/MYSTI_07856 [msmX] (relation type not given).
* alpha-1,5-L-Arabinobiose/alpha-1,5-L-Arabinotriose/alpha-1,5-L-Arabinotetraose is linked to MYSTI_05943 [msmX]/MYSTI_07856 [msmX] (relation type not given).
* Chitobiose is linked to MYSTI_05943 [msmX]/MYSTI_07856 [msmX] (relation type not given).
* Phospholipid is linked to the complex of MYSTI_00248 [mlaF] group (MYSTI_00248 [mlaF], MYSTI_03980 [mlaF], MYSTI_03983 [mlaF], MYSTI_01167 [mlaF], MYSTI_07872 [mlaF], MYSTI_04217 [mlaF]) + MYSTI_00247 [mlaE] group (MYSTI_00247 [mlaE], MYSTI_04218 [mlaE], MYSTI_03981 [mlaE], MYSTI_03982 [mlaE]) + MYSTI_07131 [mlaC]/MYSTI_04192 [mlaC] + MYSTI_00249 [mlaD]/MYSTI_04216 [mlaD]/MYSTI_03979 [mlaD] (relation type not given).
* D-Glucose/D-Mannose is linked to MYSTI_05943 [msmX]/MYSTI_07856 [msmX] (relation type not given).
* Adenosine/Inosine/Uridine is linked to the complex of MYSTI_06302 [bmpA] + MYSTI_06305 [nupC] + MYSTI_06303 [nupA] + MYSTI_06304 [nupB] (relation type not given).
* Biotin is linked to MYSTI_05333 [ecfT] (relation type not given).

Genes
* MYSTI_05276: sulfate ABC transporter periplasmic sulfate-binding protein [K23163]
* MYSTI_05275: sulfate ABC transporter permease [K02046]
* MYSTI_05274: sulfate ABC transporter permease [K02047]
* MYSTI_05273: sulfate ABC transporter ATP-binding protein [K02045; EC 7.3.2.3]
* MYSTI_00039: aliphatic sulfonate ABC transporter substrate-binding protein [K15553]
* MYSTI_00040: aliphatic sulfonates ABC transporter permease [K15554]
* MYSTI_00041: aliphatic sulfonates ABC transporter ATP-binding protein [K15555; EC 7.6.2.14]
* MYSTI_07254: molybdate ABC transporter substrate-binding protein [K02020]
* MYSTI_07253: molybdate ABC transporter permease [K02018]
* MYSTI_07252: molybdate ABC transporter ATP-binding protein [K02017; EC 7.3.2.5]
* MYSTI_00745: iron ABC transporter substrate-binding protein [K02012]
* MYSTI_07715: ABC transporter substrate-binding protein [K02012]
* MYSTI_00746: iron ABC transporter permease [K02011]
* MYSTI_07716: ABC transporter permease [K02011]
* MYSTI_00748: iron ABC transporter ATP-binding protein [K02010; EC 7.2.2.7]
* MYSTI_07717: sugar ABC transporter ATP-binding protein [K02010; EC 7.2.2.7]
* MYSTI_00580: glycine betaine/L-proline ABC transporter permease and substrate-binding protein [K05845, K05846]
* MYSTI_00579: ABC transporter ATP-binding protein [K05847; EC 7.6.2.9]
* MYSTI_05943: ABC transporter [K10112; EC 7.5.2.-]
* MYSTI_07856: putative sugar ABC transporter ATP-binding protein [K10112; EC 7.5.2.-]
* MYSTI_05944: putative sugar ABC transporter permease/periplasmic sugar-binding protein [K15770, K15771]
* MYSTI_05945: sugar ABC transporter permease [K15772]
* MYSTI_07951: putative sugar ABC transporter periplasmic sugar-binding protein [K10236]
* MYSTI_07950: sugar ABC transporter permease [K10237]
* MYSTI_07949: sugar ABC transporter permease [K10238]
* MYSTI_07131: hypothetical protein [K07323]
* MYSTI_04192: hypothetical protein [K07323]
* MYSTI_00249: Mce family protein [K02067]
* MYSTI_04216: Mce family protein [K02067]
* MYSTI_03979: Mce family protein [K02067]
* MYSTI_00247: ABC transporter permease [K02066]
* MYSTI_04218: ABC transporter permease [K02066]
* MYSTI_03981: hypothetical protein [K02066]
* MYSTI_03982: hypothetical protein [K02066]
* MYSTI_00248: ABC transporter ATP-binding protein [K02065]
* MYSTI_03980: ABC transporter ATP-binding protein [K02065]
* MYSTI_03983: ABC transporter ATP-binding protein [K02065]
* MYSTI_01167: ABC transporter ATP-binding protein [K02065]
* MYSTI_07872: ABC transporter ATP-binding protein [K02065]
* MYSTI_04217: ABC transporter ATP-binding protein [K02065]
* MYSTI_06302: Bmp family lipoprotein [K07335]
* MYSTI_06304: ABC transporter permease [K23535]
* MYSTI_06305: ABC transporter permease [K23536]
* MYSTI_06303: ABC transporter ATP-binding protein [K23537]
* MYSTI_05249: phosphate ABC transporter substrate-binding protein [K02040]
* MYSTI_05250: phosphate ABC transporter permease [K02037]
* MYSTI_05251: phosphate ABC transporter permease [K02038]
* MYSTI_05252: phosphate transporter ATP-binding protein [K02036; EC 7.3.2.1]
* MYSTI_01688: His/Glu/Gln/Arg/opine amino acid ABC transporter permease/periplasmic amino acid-binding protein [K17062]
* MYSTI_01689: amino acid ABC transporter ATP-binding protein [K17063; EC 7.4.2.1]
* MYSTI_01199: receptor family ligand-binding protein [K01999]
* MYSTI_01284: receptor family ligand-binding protein [K01999]
* MYSTI_07276: branched chain amino acid ABC transporter periplasmic amino acid-binding protein [K01999]
* MYSTI_07275: branched-chain amino acid ABC transporter permease LivH [K01997]
* MYSTI_07274: branched chain amino acid ABC transporter permease [K01998]
* MYSTI_07273: branched chain amino acid ABC transporter ATP-binding protein [K01995]
* MYSTI_07272: branched-chain amino acid ABC transporter ATP-binding protein [K01996]
* MYSTI_01016: NLPA family lipoprotein [K02073]
* MYSTI_01017: ABC d-methionine uptake transporter inner membrane subunit [K02072]
* MYSTI_01018: ABC transporter ATP-binding protein [K02071]
* MYSTI_02314: putative oligopeptide ABC transporter periplasmic oligopeptide-binding protein [K15580]
* MYSTI_02315: putative oligopeptide ABC transporter permease [K15581]
* MYSTI_02316: putative oligopeptide ABC transporter permease [K15582]
* MYSTI_05333: transmembrane component of energizing module of ECF transporter [K16785]
* MYSTI_05074: O-antigen ABC exporter, permease [K09690]
* MYSTI_05073: O-antigen ABC exporter, ATP-binding protein [K09691; EC 7.5.2.14]
* MYSTI_07424: sodium ABC transporter permease [K09696]
* MYSTI_07425: sodium ABC transporter ATP-binding protein NatA [K09697; EC 7.2.2.4]
* MYSTI_01822: LolC/E family lipoprotein releasing system, transmembrane protein [K09808]
* MYSTI_05187: LolC/E family lipoprotein releasing system, transmembrane protein [K09808]
* MYSTI_05186: lipoprotein releasing system, ATP-binding protein LolD [K09810; EC 7.6.2.-]
* MYSTI_04688: heme exporter protein CcmC [K02195]
* MYSTI_04687: heme exporter protein CcmB [K02194]
* MYSTI_04686: heme ABC exporter, ATP-binding protein CcmA [K02193; EC 7.6.2.5]
* MYSTI_03389: hypothetical protein [K07091]
* MYSTI_03390: hypothetical protein [K11720]
* MYSTI_01103: ABC transporter ATP-binding protein [K06861; EC 7.5.2.5]
* MYSTI_06333: ABC transporter permease [K09811]
* MYSTI_06334: putative cell division ABC transporter ATP-binding protein FtsE [K09812]
* MYSTI_01809: ABC transporter [K14698; EC 7.-.-.-]
* MYSTI_01810: ABC transporter [K14699; EC 7.-.-.-]
* MYSTI_00725: ABC transporter ATP-binding protein [K11085; EC 7.5.2.6]
* MYSTI_05173: ABC transporter permease/ATP-binding protein [K11085; EC 7.5.2.6]
* MYSTI_04349: ABC transporter ATP-binding protein [K06160]
* MYSTI_03601: ABC transporter ATP-binding protein [K06160]

Compounds on the reference map, across all species
Orthophosphate; L-Glutamate; D-Glucose; Heme; Manganese; Glycine; Zinc cation; L-Alanine; L-Lysine; L-Aspartate; Glutathione; Sulfate; L-Arginine; L-Glutamine; L-Serine; Copper; L-Ornithine; L-Phenylalanine; Urea; Nitrite; Sucrose; sn-Glycerol 3-phosphate; D-Fructose; Oligopeptide; Dipeptide; Choline; Glycerol; Biotin; D-Ribose; L-Leucine; Putrescine; L-Histidine; myo-Inositol; N-Acetyl-D-glucosamine; L-Proline; L-Amino acid; D-Mannose; Cobalt ion; D-Xylose; L-Valine; Cellobiose; L-Threonine; Maltose; Adenosine; Lactose; Nitrate; Taurine; Riboflavin; L-Arabinose; HCO3-; Nickel; Inosine; Uridine; Spermidine; Thiosulfate; Deoxyguanosine; D-Galacturonate; Lipopolysaccharide; Thiamine; Xylitol; Guanosine; Mannitol; L-Isoleucine; 5-Aminolevulinate; Pectate; Cytidine; Carnitine; L-Cystine; Raffinose; Erythritol; Deoxyuridine; Deoxyadenosine; Betaine; D-Sorbitol; D-Methionine; Phospholipid; Deoxycytidine; Choline sulfate; Cyclomaltodextrin; alpha,alpha-Trehalose; Orthophosphoric monoester; Hydroxyproline; Inositol 1-phosphate; 4-Trimethylammoniobutanoate; 4-Amino-5-hydroxymethyl-2-methylpyrimidine; Sodium cation; Cyanate; D-Allose; Phthalate; Xylobiose; Bacitracin; Chitobiose; Nopaline; D-Rhamnose; Xanthosine; Lipoprotein; Maltotriose; Maltodextrin; Oleandomycin; Isomaltotriose; Digalacturonate; 2-Aminoethylphosphonate; Galactose oligosaccharide; Methyl beta-D-galactoside; (E)-4-(Trimethylammonio)but-2-enoate; Octopine; Ciprofloxacin; Melibiose; Deoxyinosine; Vitamin B12; Fe(III)hydroxamate; Fe(III)dicitrate; Fe-enterobactin; Molybdate; Norfloxacin; Capsular polysaccharide; Lipo-oligosaccharide; Teichoic acid; Hemine; Sparfloxacin; Moxifloxacin; Polymyxin B; Colistin sulfate; Fe2+; Fe3+; Alkanesulfonate; Coelichelin; AI-2; Mannopine; Nickel(2+); N-Formyl-4-amino-5-aminomethyl-2-methylpyrimidine; alpha-1,5-L-Arabinobiose; alpha-1,5-L-Arabinotriose; alpha-1,5-L-Arabinotetraose; Aldotetraouronic acid; Tungstate; D-Galactofuranose; S-Methyl-L-cysteine; Maltotetraose
